Organism: Medicago truncatula
Source: MapMan bin assignment (PLAZA 5.0)

COP9 signalosome complex (14):
Medtr0153s0020, Medtr0153s0030, Medtr0153s0060, Medtr0173s0030, Medtr2g007840, Medtr2g007855, Medtr3g009270, Medtr3g108790, Medtr6g023350, Medtr6g025300, Medtr7g076160, Medtr7g081735, Medtr7g087530, Medtr8g432630

Deneddylase activities (3):
Medtr4g061080, Medtr4g100360, Medtr1g078300

MapMan bin: Protein homeostasis > ubiquitin-proteasome system > ubiquitin-fold protein deconjugation > RUB deconjugation
Identifier: 19.2.3.3
Parent bin: Protein homeostasis > ubiquitin-proteasome system > ubiquitin-fold protein deconjugation
Child terms with annotated genes: Protein homeostasis > ubiquitin-proteasome system > ubiquitin-fold protein deconjugation > RUB deconjugation > COP9 signalosome complex (14); Protein homeostasis > ubiquitin-proteasome system > ubiquitin-fold protein deconjugation > RUB deconjugation > deneddylase activities (3)
